Coenzyme A biosynthesis in Defluviitalea raffinosedens

Class: Cofactor biosynthesis. Proteins placed by automatic annotation (unreviewed entries).

Sub-pathway: CoA from (R)-pantothenate
Step 1 of 5: pantothenate kinase (EC 2.7.1.33). Genes: coaX (GND95_03605, A0A7C8LI94)
  (R)-pantothenate + ATP = (R)-4'-phosphopantothenate + ADP + H(+) [RHEA:16373]
Step 3 of 5: phosphopantothenoylcysteine decarboxylase (EC 4.1.1.36); phosphopantothenate--cysteine ligase (CTP) (EC 6.3.2.5). Genes: coaBC (GND95_01905, A0A7C8LV00)
  N-[(R)-4-phosphopantothenoyl]-L-cysteine + H(+) = (R)-4'-phosphopantetheine + CO2 [RHEA:16793]
  (R)-4'-phosphopantothenate + L-cysteine + CTP = N-[(R)-4-phosphopantothenoyl]-L-cysteine + CMP + diphosphate + H(+) [RHEA:19397]
Step 4 of 5: pantetheine-phosphate adenylyltransferase (EC 2.7.7.3). Genes: coaD (GND95_01810, A0A7C8HJM4)
  (R)-4'-phosphopantetheine + ATP + H(+) = 3'-dephospho-CoA + diphosphate [RHEA:19801]
Step 5 of 5: dephospho-CoA kinase (EC 2.7.1.24). Genes: coaE (GND95_00260, A0A7C8LGI4)
  3'-dephospho-CoA + ATP = ADP + CoA + H(+) [RHEA:18245]
